dhurrin biosynthesis

Organism: Musa balbisiana
Source: MbalbisianaCyc enzyme list, placed on PMN pathways by enzyme name (computationally predicted pathway/genome database)

Reaction steps:
1. L-tyrosine + dioxygen + a reduced [NADPH-hemoprotein reductase] => N-hydroxy-L-tyrosine + H2O + an oxidized [NADPH-hemoprotein reductase] + H+ (EC 1.14.13.41; TYROSINE-N-MONOOXYGENASE-RXN)
   no enzyme is linked to this step in the database
2. N-hydroxy-L-tyrosine + dioxygen + a reduced [NADPH-hemoprotein reductase] => N,N-dihydroxy-L-tyrosine + an oxidized [NADPH-hemoprotein reductase] + H2O (EC 1.14.13.41; RXN-7748)
   no enzyme is linked to this step in the database
3. H+ + N,N-dihydroxy-L-tyrosine => (E)-4-hydroxyphenylacetaldehyde oxime + CO2 + H2O (EC 1.14.13.41; RXN-7749)
   no enzyme is linked to this step in the database
4. (E)-4-hydroxyphenylacetaldehyde oxime => (Z)-[(4-hydroxyphenyl)acetaldehyde oxime] (RXN-18144)
   no enzyme is linked to this step in the database
5. (Z)-[(4-hydroxyphenyl)acetaldehyde oxime] => 4-hydroxyphenylacetonitrile + H2O (RXN-12240)
   no enzyme is linked to this step in the database
6. 4-hydroxyphenylacetonitrile + dioxygen + a reduced [NADPH-hemoprotein reductase] => (S)-4-hydroxymandelonitrile + H2O + an oxidized [NADPH-hemoprotein reductase] (EC 1.14.13.42; 1.14.13.42-RXN)
   no enzyme is linked to this step in the database
7. UDP-α-D-glucose + (S)-4-hydroxymandelonitrile => H+ + UDP + dhurrin (EC 2.4.1.85; RXN-743)
   enzyme: UDP-glucose:p-hydroxymandelonitrile-O-glucosyltransferase, encoded by ITC1587_BCHR3_G05742

Genes (1): ITC1587_BCHR3_G05742

Identifier: PWY-861
Pathway class: Cyanogenic Glucoside Biosynthesis
Evidence in the reference record: computational

Summary (from the reference record of this pathway):
Dhurrin is a cyanogenic glucoside produced by seedlings of Sorghum bicolor. It functions as a plant defense compound. [PMID 11312134, 10585420]
